One subsystem of AGORA2 Aeromonas hydrophila RB AH, a genome-scale metabolic model of Aeromonas hydrophila RB AH, version 2.01: 5 reactions and 6 genes.

- 4-Aminobutanal + Water + Nicotinamide adenine dinucleotide → 4-Aminobutanoate + 2 proton + Nicotinamide adenine dinucleotide - reduced in the cytosol. Aminobutyraldehyde Dehydrogenase (EC 1.2.1.-, 1.2.1.19, 1.2.1.3), encoded by (Aeromonas_hydrophila_RB_AH__.RAST.CDS.2766 or Aeromonas_hydrophila_RB_AH__.RAST.CDS.4242 or Aeromonas_hydrophila_RB_AH__.RAST.CDS.2496) or Aeromonas_hydrophila_RB_AH__.RAST.CDS.4590.
- 4-Aminobutanal + Water + Nicotinamide adenine dinucleotide phosphate ⇌ 4-Aminobutanoate + 2 proton + Nicotinamide adenine dinucleotide phosphate - reduced in the cytosol. 4-Aminobutyraldehyde:nad[c]+ oxidoreductase (EC 1.2.1.3), encoded by Aeromonas_hydrophila_RB_AH__.RAST.CDS.2766 or Aeromonas_hydrophila_RB_AH__.RAST.CDS.4242 or Aeromonas_hydrophila_RB_AH__.RAST.CDS.2496.
- L-aspartate + proton → beta-alanine + Carbon dioxide in the cytosol. Aspartate 1-Decarboxylase (EC 4.1.1.11, 4.1.1.15), no gene assigned.
- beta-alanine + Pyruvate ⇌ L-alanine + 3-oxopropanoate in the cytosol. B-alanine-pyruvate aminotransferase (EC 2.6.1.18), encoded by Aeromonas_hydrophila_RB_AH__.RAST.CDS.3874 or Aeromonas_hydrophila_RB_AH__.RAST.CDS.4244.
- beta-Aminopropion aldehyde + Water + Nicotinamide adenine dinucleotide → beta-alanine + 2 proton + Nicotinamide adenine dinucleotide - reduced in the cytosol. Beta-Aminopropion Aldehyde:NAD+ Oxidoreductase, encoded by Aeromonas_hydrophila_RB_AH__.RAST.CDS.4242 or Aeromonas_hydrophila_RB_AH__.RAST.CDS.2766 or Aeromonas_hydrophila_RB_AH__.RAST.CDS.2496.

Subsystem: Beta-alanine metabolism